Ribosome 30S subunit in Geothrix oryzae Red222

Genome GCF_030295385.1 (Acidobacteriota); 21 of 21 orthologous groups present.

- RpsA, Ribosomal protein S1 (COG0539): QUD34_RS03020 (WP_286355118.1, 585 aa)
- RpsB, Ribosomal protein S2 (COG0052): QUD34_RS01430 (WP_286354806.1, 250 aa)
- RpsC, Ribosomal protein S3 (COG0092): QUD34_RS14135 (WP_286354347.1, 215 aa)
- RpsD, Ribosomal protein S4 or related protein (COG0522): QUD34_RS14035 (WP_286354335.1, 210 aa)
- RpsE, Ribosomal protein S5 (COG0098): QUD34_RS14080 (WP_286354340.1, 174 aa)
- RpsF, Ribosomal protein S6 (COG0360): QUD34_RS13680 (WP_243288344.1, 129 aa)
- RpsG, Ribosomal protein S7 (COG0049): QUD34_RS14180 (WP_243303170.1, 156 aa)
- RpsH, Ribosomal protein S8 (COG0096): QUD34_RS14095 (WP_286354343.1, 131 aa)
- RpsI, Ribosomal protein S9 (COG0103): QUD34_RS01435 (WP_286354807.1, 130 aa)
- RpsJ, Ribosomal protein S10 (COG0051): QUD34_RS14170 (WP_043483643.1, 108 aa)
- RpsK, Ribosomal protein S11 (COG0100): QUD34_RS14040 (WP_243303191.1, 135 aa)
- RpsL, Ribosomal protein S12 (COG0048): QUD34_RS14185 (WP_026852760.1, 132 aa)
- RpsM, Ribosomal protein S13 (COG0099): QUD34_RS14045 (WP_257305869.1, 122 aa)
- RpsN, Ribosomal protein S14 (COG0199): QUD34_RS14100 (WP_257305892.1, 61 aa)
- RpsO, Ribosomal protein S15P/S13E (COG0184): QUD34_RS05645 (WP_243293268.1, 89 aa)
- RpsP, Ribosomal protein S16 (COG0228): QUD34_RS04890 (WP_286355481.1, 80 aa)
- RpsQ, Ribosomal protein S17 (COG0186): QUD34_RS14120 (WP_309568520.1, 79 aa)
- RpsR, Ribosomal protein S18 (COG0238): QUD34_RS13685 (WP_286354266.1, 88 aa)
- RpsS, Ribosomal protein S19 (COG0185): QUD34_RS14145 (WP_257305905.1, 94 aa)
- RpsT, Ribosomal protein S20 (COG0268): QUD34_RS01955 (WP_286354907.1, 87 aa)
- RpsU, Ribosomal protein S21 (COG0828): QUD34_RS10465 (WP_026852993.1, 68 aa)
